Exchange/demand reaction in Bacteroides caccae ERR1022396
Subsystem of AGORA2 Bacteroides caccae ERR1022396, a genome-scale metabolic model of Bacteroides caccae ERR1022396, version 2.01. It holds 197 reactions and 107 genes.

1. Demand for ATP, Cytosolic
   ATP + H2O => ADP + H+ + phosphate  (cytosol)
   MetaNetX MNXR892

2. DNA replication
   => DNA replication  (cytosol)
   Genes: ERR1022396.contigs.RAST.CDS.2295 and (ERR1022396.contigs.RAST.CDS.1465 or ERR1022396.contigs.RAST.CDS.4657 or ERR1022396.contigs.RAST.CDS.60) and ERR1022396.contigs.RAST.CDS.3568 and unknown gene and ERR1022396.contigs.RAST.CDS.3451 and ERR1022396.contigs.RAST.CDS.1265 and unknown gene and ERR1022396.contigs.RAST.CDS.367 and unknown genes and ERR1022396.contigs.RAST.CDS.2841 and ERR1022396.contigs.RAST.CDS.3573 and ERR1022396.contigs.RAST.CDS.3579 and ERR1022396.contigs.RAST.CDS.2237 and ERR1022396.contigs.RAST.CDS.865 and ERR1022396.contigs.RAST.CDS.3322 and unknown gene and ERR1022396.contigs.RAST.CDS.3859 and unknown gene and ERR1022396.contigs.RAST.CDS.3235 and ERR1022396.contigs.RAST.CDS.1082 and unknown gene and (ERR1022396.contigs.RAST.CDS.1151 or ERR1022396.contigs.RAST.CDS.2025 or ERR1022396.contigs.RAST.CDS.1150 or ERR1022396.contigs.RAST.CDS.2626 or ERR1022396.contigs.RAST.CDS.488 or ERR1022396.contigs.RAST.CDS.4307 or ERR1022396.contigs.RAST.CDS.4017 or ERR1022396.contigs.RAST.CDS.1404 or ERR1022396.contigs.RAST.CDS.4390)

3. Protein biosynthesis
   => Protein biosynthesis  (cytosol)
   Genes: ERR1022396.contigs.RAST.CDS.2732 and ERR1022396.contigs.RAST.CDS.4085 and ERR1022396.contigs.RAST.CDS.4030 and ERR1022396.contigs.RAST.CDS.1760 and ERR1022396.contigs.RAST.CDS.404 and ERR1022396.contigs.RAST.CDS.391 and ERR1022396.contigs.RAST.CDS.1736 and ERR1022396.contigs.RAST.CDS.3643 and ERR1022396.contigs.RAST.CDS.410 and unknown genes and ERR1022396.contigs.RAST.CDS.3968 and ERR1022396.contigs.RAST.CDS.412 and ERR1022396.contigs.RAST.CDS.2255 and ERR1022396.contigs.RAST.CDS.2928 and ERR1022396.contigs.RAST.CDS.405 and ERR1022396.contigs.RAST.CDS.2510 and unknown gene and ERR1022396.contigs.RAST.CDS.413 and ERR1022396.contigs.RAST.CDS.399 and ERR1022396.contigs.RAST.CDS.419 and ERR1022396.contigs.RAST.CDS.3596 and ERR1022396.contigs.RAST.CDS.2253 and ERR1022396.contigs.RAST.CDS.420 and ERR1022396.contigs.RAST.CDS.3966 and ERR1022396.contigs.RAST.CDS.4591 and ERR1022396.contigs.RAST.CDS.3541 and ERR1022396.contigs.RAST.CDS.392 and ERR1022396.contigs.RAST.CDS.408 and ERR1022396.contigs.RAST.CDS.387 and ERR1022396.contigs.RAST.CDS.2451 and ERR1022396.contigs.RAST.CDS.418 and ERR1022396.contigs.RAST.CDS.3380 and ERR1022396.contigs.RAST.CDS.2512 and ERR1022396.contigs.RAST.CDS.3930 and ERR1022396.contigs.RAST.CDS.3542 and ERR1022396.contigs.RAST.CDS.386 and ERR1022396.contigs.RAST.CDS.409 and ERR1022396.contigs.RAST.CDS.414 and ERR1022396.contigs.RAST.CDS.4594 and ERR1022396.contigs.RAST.CDS.1962 and ERR1022396.contigs.RAST.CDS.2192 and ERR1022396.contigs.RAST.CDS.378 and ERR1022396.contigs.RAST.CDS.402 and ERR1022396.contigs.RAST.CDS.400 and ERR1022396.contigs.RAST.CDS.3958 and ERR1022396.contigs.RAST.CDS.736 and ERR1022396.contigs.RAST.CDS.3890 and ERR1022396.contigs.RAST.CDS.3967 and ERR1022396.contigs.RAST.CDS.371 and ERR1022396.contigs.RAST.CDS.398 and ERR1022396.contigs.RAST.CDS.423 and ERR1022396.contigs.RAST.CDS.401 and ERR1022396.contigs.RAST.CDS.396 and ERR1022396.contigs.RAST.CDS.406 and ERR1022396.contigs.RAST.CDS.2680 and ERR1022396.contigs.RAST.CDS.3236 and ERR1022396.contigs.RAST.CDS.3020 and ERR1022396.contigs.RAST.CDS.397 and (ERR1022396.contigs.RAST.CDS.196 or ERR1022396.contigs.RAST.CDS.2991) and ERR1022396.contigs.RAST.CDS.407 and ERR1022396.contigs.RAST.CDS.2509 and ERR1022396.contigs.RAST.CDS.2254 and unknown gene and ERR1022396.contigs.RAST.CDS.395 and ERR1022396.contigs.RAST.CDS.4593 and ERR1022396.contigs.RAST.CDS.394 and ERR1022396.contigs.RAST.CDS.421 and unknown gene and ERR1022396.contigs.RAST.CDS.403 and ERR1022396.contigs.RAST.CDS.3964 and ERR1022396.contigs.RAST.CDS.385 and ERR1022396.contigs.RAST.CDS.3148 and ERR1022396.contigs.RAST.CDS.411 and ERR1022396.contigs.RAST.CDS.4457 and ERR1022396.contigs.RAST.CDS.1080 and unknown gene

4. RNA transcription
   => RNA transcription  (cytosol)
   Genes: ERR1022396.contigs.RAST.CDS.3017 and unknown gene and ERR1022396.contigs.RAST.CDS.389 and ERR1022396.contigs.RAST.CDS.3156 and ERR1022396.contigs.RAST.CDS.3574 and ERR1022396.contigs.RAST.CDS.1810 and unknown genes and ERR1022396.contigs.RAST.CDS.3210 and ERR1022396.contigs.RAST.CDS.388 and unknown gene and ERR1022396.contigs.RAST.CDS.555 and ERR1022396.contigs.RAST.CDS.422

Boundary reactions, cytosol, leaves the system: 2-(Hydroxymethyl)phenol; 4-Hydroxy-benzyl alcohol; 5-deoxyribose; 5-Methylthio-D-ribose.

Boundary reactions, extracellular space, both ways: (S)-propane-1,2-diol; meso-2,6-Diaminoheptanedioate; 4-Aminobutanoate; 4-Aminobenzoate; protein-linked serine or threonine residue (O-glycosylation site); T antigen (core 1); Tn antigen; Acetate; N-acetyl-D-galactosamine; Dimer GalNAc-GlcA; Dimer GalNAc-IdoA; Dimer GalNAc-IdoA2S; N-acetyl-D-glucosamine; N-acetylneuraminate; Adenine; Adenosine; Adenosylcobalamin; L-alanine; L-alanyl-L-aspartate; L-alanyl-L-glutamine; L-alanyl-L-glutamate; L-alanylglycine; L-alanyl-L-histidine; L-alanyl-L-leucine; L-alanyl-L-threonine; L-arabinose; Larch arabinogalactan; Arabinotriose; L-arginine; Arsenobetaine; L-asparagine; L-aspartate; Biotin; calcium(2+); Cob(I)alamin; Cob(II)alamin; Cadmium; cellobiose; L-cysteinylglycine; Chloride; Carbon dioxide; Co2+; Core 2; Core 3; Core 4; Core 5; Core 6; Core 7; Core 8; chromate; chondroitin sulfate A (GalNAc4S-GlcA) proteoglycan; Dimer GalNAc4S-GlcA; Not degradable product CSABCPASE_A/B, Gal4S-Gal-Xyl-L-Ser-protein; chondroitin sulfate B / dermatan sulfate (IdoA2S-GalNAc4S) proteoglycan; Dimer GalNAc4S-IdoA2S; chondroitin sulfate C (GalNAc6S-GlcA) proteoglycan; Dimer GalNAc6S-GlcA; Not degradable product CSABCPASE_C, Gal6S-Gal-Xyl-L-Ser-protein; crotonobetaine; Cu2+; L-cysteine; Cytidine; 2-deoxyadenosine; Deoxycytidine; Dextrin; Deoxyguanosine; Deoxyinosine; disialyl-T antigen; Deoxyuridine; F1alpha; Fe2+; Fe3+; Folate; Formate; D-Fructose; L-fucose; Fumarate; D-Galactose; galactitol; D-Galacturonate; D-Glucosamine; gamma-butyrobetaine; D-glucose; D-glucuronate; L-glutamine; L-glutamate; Glycine; Glycyl-L-asparagine; Glycyl-L-aspartate; glycine betaine; Gly-Cys; Glycyl-L-glutamine; Glycyl-L-glutamate; Glycylleucine; Glycyl-L-methionine; Glycylphenylalanine; Glycylproline; Glycyl-L-tyrosine; GlcNAc-alpha-1,4-Core 1; GlcNAc-alpha-1,4-Core 2; Guanosine; proton; Hydrogen; Water; Hydrogen sulfide; hyaluronan; hyaluronan degradation product 1; hyaluronan biosynthesis, precursor 1; Hg2+; Homogalacturonan, 100 galacturonate residues. Assumed to be methylated/ acetylated in every 5th residue. Citrus HG consists of 7... <Preview truncated at 128 characters>; L-iduronate; L-isoleucine; Inosine; Chicory inulin; Isobutyrate, 2-Methylpropanoate; Isocaproate; Isovalerate, 3-Methylbutanoate; potassium; Kestose (2 fru, 1 glc inulin-type fructo-oligosaccharide); Kestopentaose (4 fru, 1 glc inulin-type fructo-oligosaccharide); Kestotetraose (3 fru, 1 glc inulin-type fructo-oligosaccharide); D-lactate; L-lactate; Lactose; L-leucine; L-lysine; Maltose; D-Mannose; mannotriose (beta-1,4); Melibiose; methanol; L-methionine; L-methionyl-L-alanine; magnesium; Mn2+; Menaquinone 8; Sodium; Nicotinate; Nicotinamide; Ammonium; O2; octadecanoate (n-C18:0); Lead; pectins; Pectic galactan (potato), gal: arab-L: rmn: galur = 78: 9: 4: 9 (www.megazyme.com). Assumed to consist of 100 sugars per macromo... <Preview truncated at 128 characters>; L-phenylalanine; Protoheme; hydrogenphosphate; (R)-Pantothenate; Propionate.

Boundary reactions, extracellular space, both ways: Diphosphate; L-proline; Putrescine; Pyridoxamine; Pyridoxal 5-phosphate; Pyridoxine; Pyruvate; Raffinose; Potato rhamnogalacturonan I, MW assumed ~200000, 62 galur, 20 rmn, 12 gal, 3 arab-L, 1 xyl-D (www.megazyme.com, PMID: 16661590); D-ribose; Riboflavin; L-Rhamnose; sialyl-T antigen; sialyl-Tn antigen; Salicin; L-serine; Siroheme; sulfate; Spermidine; starch, structure 1 (1,6-{7[1,4-Glc], 4[1,4-Glc]}); starch, structure 2 (1,6-{2[1,4-Glc], [1,4-Glc]}); Stachyose; Succinate; Sucrose; Thiamin; L-threonine; Thymidine; Trehalose; L-tryptophan; tetradecanoate (n-C14:0); L-tyrosine; uracil; Urea; Uridine; L-valine; Xanthine; aldehydo-D-xylose; Zinc.

Boundary reactions, cytosol, both ways: Produced biomass.